A KEGG organism pathway
Organism: Halobaculum sp. CBA1158 (Prokaryotes > Archaea > Methanobacteriota > Halobaculum)
The steps and any description are KEGG's general ones. This genome's genes are matched to them by orthology.

Genes:
Hbl1158_13885: preprotein translocase subunit SecD [K03072]
Hbl1158_13890: protein translocase subunit SecF [K03074]
secY (Hbl1158_06550): preprotein translocase subunit SecY [K03076]
ftsY (Hbl1158_01010): signal recognition particle-docking protein FtsY [K03110]
Hbl1158_00970: signal recognition particle protein Srp54 [K03106; EC 3.6.5.4]
Hbl1158_08015: twin-arginine translocase TatA/TatE family subunit [K03116]
Hbl1158_00370: twin-arginine translocase subunit TatC [K03118]

This pathway is Bacterial secretion system - Halobaculum sp. CBA1158.
KEGG pathway hacb03070
Class: Environmental Information Processing > Membrane transport
